MapMan bin: Cellular respiration > oxidative phosphorylation > NADH dehydrogenase complex > module Q (electron output) > component NQO6/PSST
Species: Acer truncatum
Database: MapMan bin assignment (PLAZA 5.0)
Identifier: 2.4.1.2.3
Parent bin: Cellular respiration > oxidative phosphorylation > NADH dehydrogenase complex > module Q (electron output)

Genes assigned to this bin (1):
- Atru.chr7.1038
